EMBL GEMs Agrococcus lahaulensis DSM 17612: Tyrosine metabolism
Organism: Agrococcus lahaulensis DSM 17612
3 reactions and 3 genes.
The model file names no subsystems; reactions are grouped by the subsystem or pathway that their identifiers have in BiGG, VMH, KEGG or MetaCyc, so a group may be only a fragment of its pathway.

1. 5 carboxymethyl 2 hydroxymuconate delta isomerase, EC 5.3.3.10
   5-Carboxymethyl-2-hydroxymuconate => 5-Carboxy-2-oxohept-3-enedioate  (cytosol)

2. 2-hydroxyhepta-2,4-diene-1,7-dioate isomerase
   2-Hydroxyhepta-2-4-dienedioate <=> 2-Oxohept-3-ene-1,7-dioate  (cytosol)
   Genes: WP_021010041.1 or WP_026373052.1

3. 2-oxo-hept-3-ene-1,7-dioate hydratase, EC 4.2.1.-
   H2O + 2-Oxohept-3-ene-1,7-dioate => 2,4-Dihydroxyhept-2-enedioate  (cytosol)
   Genes: WP_051223016.1

Genes: WP_021010041.1, WP_026373052.1, WP_051223016.1